Organism: Micromonospora inositola. Proteins placed by automatic annotation (unreviewed entries).

Sub-pathway: XMP from IMP
Step 1 of 1: IMP dehydrogenase (EC 1.1.1.205). Genes: guaB (GA0070613_2694, A0A1C5IEN1)
  IMP + NAD(+) + H2O = XMP + NADH + H(+) [RHEA:11708]

Pathway: XMP biosynthesis via de novo pathway (purine metabolism) in Micromonospora inositola.
